A KEGG organism pathway
Organism: Duganella zoogloeoides (Prokaryotes > Bacteria > Betaproteobacteria > Duganella)
Derived from the reference map by orthology, which does not show that the pathway is active here.

## Reaction sequence 1 (genes listed for only part of it)
1) D-Glyceraldehyde 3-phosphate + Pyruvate <=> 1-Deoxy-D-xylulose 5-phosphate. Pyruvate + D-Glyceraldehyde 3-phosphate <=> 1-Deoxy-D-xylulose 5-phosphate + CO2 (R05636, EC 2.2.1.7). Catalysed by 1-deoxy-D-xylulose-5-phosphate synthase: dxs (SR858_02650).
2) 1-Deoxy-D-xylulose 5-phosphate => 2-C-Methyl-D-erythritol 4-phosphate. 2-C-Methyl-D-erythritol 4-phosphate + NADP+ <=> 1-Deoxy-D-xylulose 5-phosphate + NADPH + H+ (R05688, EC 1.1.1.267). Catalysed by 1-deoxy-D-xylulose-5-phosphate reductoisomerase: ispC (SR858_14350).
3) 2-C-Methyl-D-erythritol 4-phosphate => 4-(Cytidine 5'-diphospho)-2-C-methyl-D-erythritol. 2-C-Methyl-D-erythritol 4-phosphate + CTP <=> 4-(Cytidine 5'-diphospho)-2-C-methyl-D-erythritol + Diphosphate (R05633, EC 2.7.7.60). Catalysed by 2-C-methyl-D-erythritol 4-phosphate cytidylyltransferase: ispD (SR858_17685).
4) 4-(Cytidine 5'-diphospho)-2-C-methyl-D-erythritol => 2-Phospho-4-(cytidine 5'-diphospho)-2-C-methyl-D-erythritol. 4-(Cytidine 5'-diphospho)-2-C-methyl-D-erythritol + ATP <=> 2-Phospho-4-(cytidine 5'-diphospho)-2-C-methyl-D-erythritol + ADP (R05634, EC 2.7.1.148). Catalysed by 4-diphosphocytidyl-2-C-methyl-D-erythritol kinase: ispE (SR858_24010).
5) 2-Phospho-4-(cytidine 5'-diphospho)-2-C-methyl-D-erythritol => 2-C-Methyl-D-erythritol 2,4-cyclodiphosphate. 2-Phospho-4-(cytidine 5'-diphospho)-2-C-methyl-D-erythritol <=> 2-C-Methyl-D-erythritol 2,4-cyclodiphosphate + CMP (R05637, EC 4.6.1.12). Catalysed by 2-C-methyl-D-erythritol 2,4-cyclodiphosphate synthase: ispF (SR858_17680).
6) 2-C-Methyl-D-erythritol 2,4-cyclodiphosphate => 1-Hydroxy-2-methyl-2-butenyl 4-diphosphate. 2-C-Methyl-D-erythritol 2,4-cyclodiphosphate + 2 Reduced ferredoxin <=> 1-Hydroxy-2-methyl-2-butenyl 4-diphosphate + H2O + 2 Oxidized ferredoxin (R08689, EC 1.17.7.1). Catalysed by (E)-4-hydroxy-3-methylbut-2-enyl-diphosphate synthase: ispG (SR858_18405). Alternatively: 1-Hydroxy-2-methyl-2-butenyl 4-diphosphate + H2O + Oxidized flavodoxin <=> 2-C-Methyl-D-erythritol 2,4-cyclodiphosphate + Reduced flavodoxin (R10859, EC 1.17.7.3). Catalysed by (E)-4-hydroxy-3-methylbut-2-enyl-diphosphate synthase: ispG.
7) 1-Hydroxy-2-methyl-2-butenyl 4-diphosphate => Isopentenyl diphosphate. 1-Hydroxy-2-methyl-2-butenyl 4-diphosphate + 2 Reduced ferredoxin + 2 H+ <=> Isopentenyl diphosphate + 2 Oxidized ferredoxin + H2O (R05884, EC 1.17.7.4). Catalysed by 4-hydroxy-3-methylbut-2-en-1-yl diphosphate reductase: ispH (SR858_04545).
8) Isopentenyl diphosphate <=> Dimethylallyl diphosphate. Reaction R01123. No gene is listed for this step.

## Reaction sequence 2
1) Dimethylallyl diphosphate + Isopentenyl diphosphate => Geranyl diphosphate. Dimethylallyl diphosphate + Isopentenyl diphosphate <=> Diphosphate + Geranyl diphosphate (R01658, EC 2.5.1.1). Catalysed by farnesyl diphosphate synthase: SR858_02645; geranylgeranyl diphosphate synthase, type II: SR858_00810, SR858_09665.
2) Geranyl diphosphate + Isopentenyl diphosphate => trans,trans-Farnesyl diphosphate. Geranyl diphosphate + Isopentenyl diphosphate <=> Diphosphate + trans,trans-Farnesyl diphosphate (R02003, EC 2.5.1.10). Catalysed by farnesyl diphosphate synthase: SR858_02645; geranylgeranyl diphosphate synthase, type II: SR858_00810, SR858_09665.
3) trans,trans-Farnesyl diphosphate + Isopentenyl diphosphate => Geranylgeranyl diphosphate. trans,trans-Farnesyl diphosphate + Isopentenyl diphosphate <=> Diphosphate + Geranylgeranyl diphosphate (R02061, EC 2.5.1.29). Catalysed by geranylgeranyl diphosphate synthase, type II: SR858_00810, SR858_09665.

## Further reactions
Acetyl-CoA <=> Acetoacetyl-CoA. 2 Acetyl-CoA <=> CoA + Acetoacetyl-CoA (R00238, EC 2.3.1.9). Catalysed by acetyl-CoA C-acetyltransferase: SR858_25730, SR858_26775.
trans-Anhydromevalonate 5-phosphate => Isopentenyl phosphate. trans-Anhydromevalonate 5-phosphate <=> Isopentenyl phosphate + CO2 (R12895, EC 4.1.1.126). Catalysed by flavin prenyltransferase: SR858_26805.
1-Hydroxy-2-methyl-2-butenyl 4-diphosphate => Dimethylallyl diphosphate. Dimethylallyl diphosphate + 2 Oxidized ferredoxin + H2O <=> 1-Hydroxy-2-methyl-2-butenyl 4-diphosphate + 2 Reduced ferredoxin + 2 H+ (R08210, EC 1.17.7.4). Catalysed by 4-hydroxy-3-methylbut-2-en-1-yl diphosphate reductase: ispH.
trans,trans-Farnesyl diphosphate => di-trans,poly-cis-Undecaprenyl diphosphate. trans,trans-Farnesyl diphosphate + 8 Isopentenyl diphosphate <=> di-trans,poly-cis-Undecaprenyl diphosphate + 8 Diphosphate (R06447, EC 2.5.1.31). Catalysed by undecaprenyl diphosphate synthase: uppS (SR858_14360).
trans,trans-Farnesyl diphosphate => all-trans-Octaprenyl diphosphate. trans,trans-Farnesyl diphosphate + 5 Isopentenyl diphosphate <=> all-trans-Octaprenyl diphosphate + 5 Diphosphate (R09248, EC 2.5.1.90). Catalysed by octaprenyl-diphosphate synthase: ispB (SR858_21175).
S-Farnesyl protein => Protein C-terminal S-farnesyl-L-cysteine. S-Farnesyl protein + H2O <=> Protein C-terminal S-farnesyl-L-cysteine + Peptide (R09845, EC 3.4.24.84). Catalysed by STE24 endopeptidase: SR858_19165.

Name of this pathway: Terpenoid backbone biosynthesis - Duganella zoogloeoides
KEGG pathway dzo00900
Class: Metabolism > Metabolism of terpenoids and polyketides
